Vitamin B6 metabolism - Hipposideros armiger (great roundleaf bat)
KEGG pathway hai00750
Organism: Hipposideros armiger (great roundleaf bat) (Eukaryotes > Animals > Mammals > Chiroptera)
The steps and any description are KEGG's general ones. This genome's genes are matched to them by orthology.
Class: Metabolism > Metabolism of cofactors and vitamins

Reactions:
  2-Oxo-3-hydroxy-4-phosphobutanoate <=> O-Phospho-4-hydroxy-L-threonine. O-Phospho-4-hydroxy-L-threonine + 2-Oxoglutarate <=> 2-Oxo-3-hydroxy-4-phosphobutanoate + L-Glutamate (R05085, EC 2.6.1.52). Catalysed by phosphoserine aminotransferase: PSAT1 (109385748).
  Pyridoxine phosphate => Pyridoxal phosphate. Pyridoxine phosphate + Oxygen <=> Hydrogen peroxide + Pyridoxal phosphate (R00278, EC 1.4.3.5). Catalysed by pyridoxamine 5'-phosphate oxidase: PNPO (109380786).
  Pyridoxal => Pyridoxal phosphate. ATP + Pyridoxal <=> ADP + Pyridoxal phosphate (R00174, EC 2.7.1.35). Catalysed by pyridoxine kinase: PDXK (109395183).
  Pyridoxal phosphate => Pyridoxal. Pyridoxal phosphate + H2O <=> Pyridoxal + Orthophosphate (R00173, EC 3.1.3.74). Catalysed by pyridoxal phosphatase: PDXP (109394527); pyridoxal phosphate phosphatase PHOSPHO2: PHOSPHO2 (109390417).
  Pyridoxal => 4-Pyridoxate. Pyridoxal + Oxygen + H2O <=> 4-Pyridoxate + Hydrogen peroxide (R01709, EC 1.2.3.1). Catalysed by aldehyde oxidase: 109379197, 109379198, AOX1 (109379243).
  Pyridoxine <=> Pyridoxal. Pyridoxine + Oxygen <=> Pyridoxal + Hydrogen peroxide (R01711, EC 1.4.3.5). Catalysed by pyridoxamine 5'-phosphate oxidase: PNPO.
  Pyridoxine => Pyridoxine phosphate. ATP + Pyridoxine <=> ADP + Pyridoxine phosphate (R01909, EC 2.7.1.35). Catalysed by pyridoxine kinase: PDXK.
  Pyridoxine phosphate => Pyridoxine. Pyridoxine + Orthophosphate <=> Pyridoxine phosphate + H2O (R01911, EC 3.1.3.74). Catalysed by pyridoxal phosphatase: PDXP; pyridoxal phosphate phosphatase PHOSPHO2: PHOSPHO2.
  Pyridoxamine phosphate => Pyridoxal phosphate. Pyridoxamine phosphate + H2O + Oxygen <=> Pyridoxal phosphate + Ammonia + Hydrogen peroxide (R00277, EC 1.4.3.5). Catalysed by pyridoxamine 5'-phosphate oxidase: PNPO.
  Pyridoxamine <=> Pyridoxal. Pyridoxamine + H2O + Oxygen <=> Pyridoxal + Ammonia + Hydrogen peroxide (R01710, EC 1.4.3.5). Catalysed by pyridoxamine 5'-phosphate oxidase: PNPO.
  Pyridoxamine => Pyridoxamine phosphate. ATP + Pyridoxamine <=> ADP + Pyridoxamine phosphate (R02493, EC 2.7.1.35). Catalysed by pyridoxine kinase: PDXK.
  Pyridoxamine phosphate => Pyridoxamine. Pyridoxamine + Orthophosphate <=> Pyridoxamine phosphate + H2O (R02494, EC 3.1.3.74). Catalysed by pyridoxal phosphatase: PDXP; pyridoxal phosphate phosphatase PHOSPHO2: PHOSPHO2.
